Organism: Actinomyces respiraculi. Proteins placed by automatic annotation (unreviewed entries).

Member: phosphoenolpyruvate carboxykinase (GTP) (EC 4.1.1.32). Genes: pckG (ID810_10760, A0A7T0LJZ5), pckG (ID810_08340, A0A7T0PVT4)
  oxaloacetate + GTP = phosphoenolpyruvate + GDP + CO2 [RHEA:10388]
Member: glucose-6-phosphate isomerase (EC 5.3.1.9). Genes: pgi (ID810_06465, A0A7T0LIN2)
  alpha-D-glucose 6-phosphate = beta-D-fructose 6-phosphate [RHEA:11816]
Member: triose-phosphate isomerase (EC 5.3.1.1). Genes: tpiA (ID810_06525, A0A7T0PWF8)
  D-glyceraldehyde 3-phosphate = dihydroxyacetone phosphate [RHEA:18585]

Pathway: gluconeogenesis (carbohydrate biosynthesis) in Actinomyces respiraculi.
